L-tyrosine biosynthesis II

Organism: Solanum melongena
Source: EggplantCyc enzyme list, placed on PMN pathways by enzyme name (computationally predicted pathway/genome database)

Identifier: PWY-3461
Synonyms: pretyrosine pathway
Pathway class: L-tyrosine Biosynthesis
Part of: superpathway of L-phenylalanine and L-tyrosine biosynthesis
Linked pathways: chorismate -> chorismate biosynthesis I
Evidence in the reference record: computational

Summary (from the reference record of this pathway):
The three aromatic amino acids, tryptophan, tyrosine, and phenylalanine, derived from the common precursor chorismate, are not only constituents of proteins but also precursors of many secondary metabolites found in plants. There are two possible routes to synthesize tyrosine from the intermediate prephenate: via arogenate by the activity of prephenate aminotransferase or via p-hydroxyphenylpyruvate by the activity of prephenate dehydrogenase. The p-hydroxyphenylpyruvate route has been confirmed in many microorganisms including E.coli and yeast. However, compiling evidence suggests that many plants employ the arogenate route. The alternative p-hydroxyphenylpyruvate route cannot be completely ruled out for plants based on the facts: 1) early studies detected prephenate dehydrogenase activity in mung bean shoots[PMID 4379953], 2) the Arabidopsis arogenate dehydrogenase TyrAAT2 presents a weak prephenate dehydrogenase activity[PMID 12354106], even though the high Km for prephenate and low specific activity of prephenate dehydrogenase reaction indicates the reaction is unlikely physiologically significant. The two alternative routes have been reported co-exist in many other microorganisms. Arogenate is the branch-point and the immediate precursor for the synthesis of both tyrosine and phenylalanine. Arogenate dehydrogenase is the key enzyme channeling arogenate towards tyrosine synthesis. Its activity is strongly feedback inhibited by tyrosine. The Arabidopsis arogenate dehydrogenase is strictly NADP-dependent, whereas the maize enzyme is strictly NAD-dependent[PMID 12354106].

Reactions in order:
1. chorismate => prephenate (EC 5.4.99.5; CHORISMATEMUT-RXN)
   enzyme: chorismate mutase, encoded by SME2.5_00161.1_G00027.1, SME2.5_07830.1_G00002.1
2. prephenate + L-glutamate <=> L-arogenate + 2-oxoglutarate (EC 2.6.1.79; PREPHENATE-TRANSAMINE-RXN)
   no enzyme is linked to this step in the database
3. L-arogenate + NADP+ => L-tyrosine + CO2 + NADPH (EC 1.3.1.78; RXN-5682)
   enzyme: arogenate dehydrogenase, encoded by SME2.5_01955.1_G00004.1, SME2.5_00558.1_G00011.1, SME2.5_00558.1_G00013.1

Genes (5): SME2.5_00161.1_G00027.1, SME2.5_07830.1_G00002.1, SME2.5_01955.1_G00004.1, SME2.5_00558.1_G00011.1, SME2.5_00558.1_G00013.1
